Pathway: Protein processing in endoplasmic reticulum - Chondrus crispus (carragheen)
KEGG pathway ccp04141
Organism: Chondrus crispus (carragheen) (Eukaryotes > Plants > Red algae > Florideophyceae)
Genes are placed on KEGG's reference pathway by orthology. The organism may not use every step.
Only part of this genome's gene assignments is listed here.
Class: Genetic Information Processing > Folding, sorting and degradation

The endoplasmic reticulum (ER) is a subcellular organelle where proteins are folded with the help of lumenal chaperones. Newly synthesized peptides enter the ER via the sec61 pore and are glycosylated. Correctly folded proteins are packaged into transport vesicles that shuttle them to the Golgi complex. Misfolded proteins are retained within the ER lumen in complex with molecular chaperones. Proteins that are terminally misfolded bind to BiP and are directed toward degradation through the proteasome in a process called ER-associated degradation (ERAD). Accumulation of misfolded proteins in the ER causes ER stress and activates a signaling pathway called the unfolded protein response (UPR). In certain severe situations, however, the protective mechanisms activated by the UPR are not sufficient to restore normal ER function and cells die by apoptosis.

[Interactions and regulation (reference wiring, genes placed by orthology)]
  CHC_T00004705001 [SEC13] binds CHC_T00008667001 [SEC24] and CHC_T00009285001 [SAR1].
  CHC_T00005059001 [PREB] activates CHC_T00009285001 [SAR1].

[Genes]
  CHC_T00009379001: alpha-glucosidase [K01228; EC 3.2.1.106]
  CHC_T00008364001: mannosyl-oligosaccharide 1,2-alpha-mannosidase [K01230; EC 3.2.1.113]
  CHC_T00006830001: hypothetical protein [K01456; EC 3.5.1.52]
  CHC_T00004368001: hypothetical protein [K03094]
  CHC_T00010187001: Heat Shock Protein 70, HSP70 [K03283]
  CHC_T00009192001: RING-box protein 1a [K03868; EC 2.3.2.32]
  CHC_T00003878001: hypothetical protein [K04079]
  CHC_T00005234001: hypothetical protein [K04554; EC 2.3.2.23]
  CHC_T00008497001: Neutral alpha-glucosidase AB [K05546; EC 3.2.1.207]
  CHC_T00004379001: hypothetical protein [K06689; EC 2.3.2.23]
  CHC_T00009034001: oligosaccharyl transferase STT3, family GT66 [K07151; EC 2.4.99.18]
  CHC_T00003568001: hypothetical protein [K07342]
  CHC_T00009285001: small GTP-binding protein Sar1 [K07953; EC 3.6.5.-]
  CHC_T00010076001: Calnexin [K08054]
  CHC_T00004250001: hypothetical protein [K08653; EC 3.4.21.112]
  CHC_T00010111001: DnaK Chaperone, HSP70 [K09486]
  CHC_T00004017001: hypothetical protein [K09487]
  CHC_T00002766001: hypothetical protein [K09490; EC 5.6.1.10]
  CHC_T00006407001: hypothetical protein [K09490; EC 5.6.1.10]
  CHC_T00003603001: hypothetical protein [K09503]
  CHC_T00010211001: Heat Shock Protein 40, HSP40 [K09503]
  CHC_T00003939001: hypothetical protein [K09518]
  CHC_T00002646001: hypothetical protein [K09540]
  CHC_T00000425001: hypothetical protein [K09562]
  CHC_T00006751001: hypothetical protein [K09562]
  CHC_T00001102001: hypothetical protein [K09580; EC 5.3.4.1]
  CHC_T00008626001: Disulfide-isomerase, PDIA-3 Endoplasmic reticulum lumen [K09580; EC 5.3.4.1]
  CHC_T00009389001: Protein disulfide-isomerase, PDIA-4 Endoplasmic reticulum lumen [K09580; EC 5.3.4.1]
  CHC_T00008734001: Disulfide-isomerase, PDIA-1 Endoplasmic reticulum secreted [K09584; EC 5.3.4.1]
  CHC_T00008968001: Putative protein disulfide-isomerase, PDIA-2 Endoplasmic reticulum lumen [K09584; EC 5.3.4.1]
  CHC_T00006152001: hypothetical protein [K10080]
  CHC_T00009466001: ubiquitin-conjugating enzyme E2 [K10575; EC 2.3.2.23]
  CHC_T00005531001: hypothetical protein [K10578; EC 2.3.2.23]
  CHC_T00006277001: hypothetical protein [K10597; EC 2.3.2.27]
  CHC_T00007642001: hypothetical protein [K10601; EC 2.3.2.27]
  CHC_T00004399001: hypothetical protein [K10661; EC 2.3.2.27]
  CHC_T00005498001: hypothetical protein [K10666; EC 2.3.2.27]
  CHC_T00008565001: UDP-glucose:glycoprotein glucosyltransferase, family GT24 [K11718; EC 2.4.1.-]
  CHC_T00000951001: hypothetical protein [K11863; EC 3.4.22.-]
  CHC_T00010072001: Oligosaccharyl transferase subunit DAD1, also called Defender against cell death 1 [K12668]
  CHC_T00001157001: hypothetical protein [K12670]
  CHC_T00008704001: transitional endoplasmic reticulum ATPase (valosin-containing protein), Cell division control protein 48 [K13525]
  CHC_T00009108001: transitional endoplasmic reticulum ATPase (valosin-containing protein) [K13525]
  CHC_T00008937001: Heat Shock Protein 20, HSP20 [K13993]
  CHC_T00010213001: Heat Shock Protein 20, HSP20 [K13993]
  CHC_T00010283001: Heat Shock Protein 20, HSP20 [K13993]
  CHC_T00010329001: Heat Shock Protein 20, HSP20 [K13993]
  CHC_T00005059001: hypothetical protein [K14003]
  CHC_T00004705001: hypothetical protein [K14004]
  CHC_T00008667001: Protein transport protein Sec24-like [K14007]
  CHC_T00008598001: mannosyl-oligosaccharide--1,2-mannosidase [K23741; EC 3.2.1.209]
  CHC_T00009079001: mannosyl-oligosaccharide1,2-alpha-mannosidase [K23741; EC 3.2.1.209]
